Organism: Ophiobolus disseminans. Proteins placed by automatic annotation (unreviewed entries).

Other members. Genes: CC86DRAFT_377053 (A0A6A7ANS7)

Pathway: terpenoid biosynthesis (secondary metabolite biosynthesis) in Ophiobolus disseminans.
